Nucleotide metabolism > purines > GMP biosynthesis > IMP dehydrogenase (IMPDH)
Physcomitrium patens, MapMan bin assignment (MapMan store resource 542)

Identifier: 6.1.2.2
Parent bin: Nucleotide metabolism > purines > GMP biosynthesis

Genes assigned to this bin (4):
pp3c1_34070v3.1, pp3s32_230v3.1, pp3c1_34170v3.1, pp3c14_26610v3.1
